Pathway: Tyrosine metabolism - Streptomyces flavofungini
KEGG pathway sfp00350
Organism: Streptomyces flavofungini (Prokaryotes > Bacteria > Actinomycetota > Streptomyces)
The steps and any description are KEGG's general ones. This genome's genes are matched to them by orthology.
Class: Metabolism > Amino acid metabolism

[Tyrosine degradation, tyrosine => homogentisate (module M00044, partly present)]
1) L-Tyrosine <=> 3-(4-Hydroxyphenyl)pyruvate. L-Tyrosine + 2-Oxoglutarate <=> 3-(4-Hydroxyphenyl)pyruvate + L-Glutamate (R00734, EC 2.6.1.1, 2.6.1.9). Catalysed by aspartate aminotransferase: QUY26_15555; histidinol-phosphate aminotransferase: QUY26_00785, hisC (QUY26_19890), QUY26_29880, cobC (QUY26_31065).
2) 3-(4-Hydroxyphenyl)pyruvate => Homogentisate. 3-(4-Hydroxyphenyl)pyruvate + Oxygen <=> Homogentisate + CO2 (R02521, EC 1.13.11.27). Catalysed by 4-hydroxyphenylpyruvate dioxygenase: hppD (QUY26_24715).
3) Homogentisate => 4-Maleylacetoacetate. Homogentisate + Oxygen <=> 4-Maleylacetoacetate (R02519, EC 1.13.11.5). Catalysed by homogentisate 1,2-dioxygenase: hmgA (QUY26_32120).
4) 4-Maleylacetoacetate => 4-Fumarylacetoacetate. Reaction R03181. No gene is listed for this step.
5) 4-Fumarylacetoacetate => Acetoacetate + Fumarate. Acetoacetate + Fumarate <=> 4-Fumarylacetoacetate + H2O (R01364, EC 3.7.1.2). Catalysed by fumarylacetoacetase: fahA (QUY26_15855).

[Further reactions]
* 5-Carboxymethyl-2-hydroxymuconate <=> 5-Carboxy-2-oxohept-3-enedioate (R04379, EC 5.3.3.10). Catalysed by 5-carboxymethyl-2-hydroxymuconate isomerase: QUY26_28920.
* L-Tyrosine => 3,4-Dihydroxy-L-phenylalanine. L-Tyrosine + Oxygen <=> 3,4-Dihydroxy-L-phenylalanine + H2O (R00731, EC 1.14.18.1). Catalysed by tyrosinase: QUY26_19305, QUY26_24640.
* 5,6-Dihydroxyindole => Indole-5,6-quinone. 2 5,6-Dihydroxyindole + Oxygen <=> 2 Indole-5,6-quinone + 2 H2O (R04884, EC 1.14.18.1). Catalysed by tyrosinase: QUY26_19305, QUY26_24640.
* Tyramine => 4-Hydroxyphenylacetaldehyde. Tyramine + H2O + Oxygen <=> 4-Hydroxyphenylacetaldehyde + Ammonia + Hydrogen peroxide (R02382, EC 1.4.3.21, 1.4.3.4). Catalysed by monoamine oxidase: QUY26_39235; primary-amine oxidase: QUY26_08085.
* Maleylpyruvate <=> 3-Fumarylpyruvate (R03868, EC 5.2.1.4). Catalysed by maleylpyruvate isomerase: QUY26_02995, QUY26_30540.
* L-Tyrosine => Dopaquinone. 3,4-Dihydroxy-L-phenylalanine + L-Tyrosine + Oxygen <=> Dopaquinone + 3,4-Dihydroxy-L-phenylalanine + H2O (R02078, EC 1.14.18.1). Catalysed by tyrosinase: QUY26_19305, QUY26_24640.
* Succinate semialdehyde => Succinate. Succinate semialdehyde + NAD+ + H2O <=> Succinate + NADH + H+ (R00713, EC 1.2.1.16). Catalysed by succinate-semialdehyde dehydrogenase / glutarate-semialdehyde dehydrogenase: QUY26_15075, QUY26_38550.
* Succinate semialdehyde => Succinate. Succinate semialdehyde + NADP+ + H2O <=> Succinate + NADPH + H+ (R00714, EC 1.2.1.16, 1.2.1.79). Catalysed by succinate-semialdehyde dehydrogenase / glutarate-semialdehyde dehydrogenase: QUY26_15075, QUY26_38550.
* Dopamine => 3,4-Dihydroxyphenylacetaldehyde. Dopamine + H2O + Oxygen <=> 3,4-Dihydroxyphenylacetaldehyde + Ammonia + Hydrogen peroxide (R04300, EC 1.4.3.21, 1.4.3.4). Catalysed by monoamine oxidase: QUY26_39235; primary-amine oxidase: QUY26_08085.
* 3-Methoxytyramine => 3-Methoxy-4-hydroxyphenylacetaldehyde. 3-Methoxytyramine + H2O + Oxygen <=> 3-Methoxy-4-hydroxyphenylacetaldehyde + Hydrogen peroxide + Ammonia (R04890, EC 1.4.3.4). Catalysed by monoamine oxidase: QUY26_39235.
* L-Noradrenaline => 3,4-Dihydroxymandelaldehyde. L-Noradrenaline + H2O + Oxygen <=> 3,4-Dihydroxymandelaldehyde + Ammonia + Hydrogen peroxide (R02532, EC 1.4.3.4). Catalysed by monoamine oxidase: QUY26_39235.
* L-Normetanephrine => 3-Methoxy-4-hydroxyphenylglycolaldehyde. L-Normetanephrine + H2O + Oxygen <=> 3-Methoxy-4-hydroxyphenylglycolaldehyde + Ammonia + Hydrogen peroxide (R04893, EC 1.4.3.4). Catalysed by monoamine oxidase: QUY26_39235.
* L-Adrenaline => 3,4-Dihydroxymandelaldehyde. L-Adrenaline + H2O + Oxygen <=> 3,4-Dihydroxymandelaldehyde + Methylamine + Hydrogen peroxide (R02919, EC 1.4.3.4). Catalysed by monoamine oxidase: QUY26_39235.
* L-Metanephrine => 3-Methoxy-4-hydroxyphenylglycolaldehyde. L-Metanephrine + H2O + Oxygen <=> 3-Methoxy-4-hydroxyphenylglycolaldehyde + Hydrogen peroxide + Methylamine (R04894, EC 1.4.3.4). Catalysed by monoamine oxidase: QUY26_39235.
* 3,4-Dihydroxyphenylethyleneglycol <=> 3,4-Dihydroxymandelaldehyde. 3,4-Dihydroxyphenylethyleneglycol + NAD+ <=> 3,4-Dihydroxymandelaldehyde + NADH + H+ (R04880, EC 1.1.1.1). Catalysed by S-(hydroxymethyl)glutathione dehydrogenase / alcohol dehydrogenase: QUY26_28500, QUY26_32150; acetaldehyde dehydrogenase / alcohol dehydrogenase: adhE (QUY26_31890).
